Gut microbiome atlas model msp_0495: Fatty Acid Degradation
Organism: unclassified Prevotellaceae (metagenomic species pangenome msp_0495)
10 reactions.
The model file names no subsystems; reactions are grouped by the subsystem or pathway that their identifiers have in BiGG, VMH, KEGG or MetaCyc, so a group may be only a fragment of its pathway.

reaction | equation | compartment | EC | gene rule | PMID
Palmitoyl-CoA:oxygen 2-oxidoreductase | FADH2 + (2E)-Hexadecenoyl-CoA -> FAD + Palmitoyl-CoA | cytosol | 1.3.3.6, 1.3.99.3, 1.3.99.13, 1.3.99.- | - | -
(S)-3-Hydroxybutanoyl-CoA hydro-lyase | (S)-3-Hydroxybutyryl-CoA <-> H2O + Crotonyl-CoA | cytosol | 4.2.1.17 | - | -
Butanoyl-CoA:oxygen 2-oxidoreductase | Crotonyl-CoA + FADH2 -> FAD + Butyryl-CoA | cytosol | 1.3.3.6, 1.3.99.2, 1.3.99.3, 1.3.99.- | - | -
Octanoyl-CoA:oxygen 2-oxidoreductase | FADH2 + (2E)-Octenoyl-CoA -> FAD + Octanoyl-CoA | cytosol | 1.3.3.6, 1.3.99.3, 1.3.99.13, 1.3.99.- | - | -
Lauroyl-CoA:(acceptor) 2,3-oxidoreductase | FADH2 + (2E)-Dodecenoyl-CoA -> FAD + Lauroyl-CoA | cytosol | 1.3.3.6, 1.3.99.3, 1.3.99.13, 1.3.99.- | - | -
Tetradecanoyl-CoA:(acceptor) 2,3-oxidoreductase | FADH2 + (2E)-Tetradecenoyl-CoA -> FAD + Myristoyl-CoA | cytosol | 1.3.3.6, 1.3.99.3, 1.3.99.13, 1.3.99.- | - | -
Hexanoyl-CoA:(acceptor) 2,3-oxidoreductase | FADH2 + (2E)-Hexenoyl-CoA -> FAD + Hexanoyl-CoA | cytosol | 1.3.3.6, 1.3.99.2, 1.3.99.3, 1.3.99.13, 1.3.99.- | - | -
Decanoyl-CoA:(acceptor) 2,3-oxidoreductase | FADH2 + (2E)-Decenoyl-CoA -> FAD + Decanoyl-CoA | cytosol | 1.3.3.6, 1.3.99.3, 1.3.99.13, 1.3.99.- | - | -
primary_alcohol:NAD+ oxidoreductase | NADH + H+ + RCHO -> NAD + 1-Alcohol | cytosol | 1.1.1.1, 1.1.1.71 | - | -
Rubredoxin:NAD+ oxidoreductase | NAD + Reduced rubredoxin <-> NADH + H+ + Oxidized rubredoxin | cytosol | 1.18.1.1, 1.18.1.4 | - | -